Protein lipoylation via exogenous pathway in Daphnia galeata

Class: Protein modification. Proteins placed by automatic annotation (unreviewed entries).

Other members. Genes: DGAL_LOCUS4419 (A0A8J2RD05)
